# A6HJG6
Organism: Rattus norvegicus (translated from human by orthology)
Identifier: A6HJG6

Regulation collected from pathway and interaction resources:
- A0A0G2JSI8 regulates transcription of A6HJG6 [HTRIdb; PMID 20610535]
- Creb1 (Cyclic AMP-responsive element-binding protein 1) induces transcription of A6HJG6 [ExTRI, NTNU.Curated; PMID 22383952]
- Binding partners, no direction known: Tmem39b [HPRD, SPIKE; PMID 16169070]